MapMan bin: Cell cycle organisation > DNA replication > preinitiation > origin recognition complex
Species: Chlamydomonas reinhardtii
Database: MapMan bin assignment (PLAZA 5.0)
Identifier: 13.2.1.1
Parent bin: Cell cycle organisation > DNA replication > preinitiation
Child terms with annotated genes: Cell cycle organisation > DNA replication > preinitiation > origin recognition complex > component ORC1 (1); Cell cycle organisation > DNA replication > preinitiation > origin recognition complex > component ORC2 (1); Cell cycle organisation > DNA replication > preinitiation > origin recognition complex > component ORC4 (1); Cell cycle organisation > DNA replication > preinitiation > origin recognition complex > component ORC5 (1); Cell cycle organisation > DNA replication > preinitiation > origin recognition complex > component ORC6 (1)

Cell cycle organisation > DNA replication > preinitiation > origin recognition complex > component ORC1 (1):
- CHLRE_10g455600v5 (uncharacterized protein)

Cell cycle organisation > DNA replication > preinitiation > origin recognition complex > component ORC2 (1):
CHLRE_03g199400v5

Cell cycle organisation > DNA replication > preinitiation > origin recognition complex > component ORC4 (1):
- CHLRE_17g726500v5 (uncharacterized protein)

Cell cycle organisation > DNA replication > preinitiation > origin recognition complex > component ORC5 (1):
CHLRE_07g355200v5

Cell cycle organisation > DNA replication > preinitiation > origin recognition complex > component ORC6 (1):
CHLRE_06g285650v5
